Organism: Chlamydomonas incerta. Proteins placed by automatic annotation (unreviewed entries).

Other members. Genes: HXX76_001719 (A0A835TGJ8)

Pathway: (S)-allantoin degradation (nitrogen metabolism) in Chlamydomonas incerta.
